Lysine biosynthesis in Caenispirillum salinarum AK4
Subsystem of EMBL GEMs Caenispirillum salinarum AK4, a genome-scale metabolic model of Caenispirillum salinarum AK4. It holds 3 reactions and 2 genes.
The model file names no subsystems; reactions are grouped by the subsystem or pathway that their identifiers have in BiGG, VMH, KEGG or MetaCyc, so a group may be only a fragment of its pathway.

- Acetyl-CoA + H2O + 2,3,4,5-Tetrahydrodipicolinate => CoA + N-Acetyl-L-2-amino-6-oxopimelate in the cytosol. L-2,3,4,5-tetrahydrodipicolinate N2-acetyltransferase (EC 2.3.1.89), encoded by WP_052000253.1.
- L-Glutamate + N-Acetyl-L-2-amino-6-oxopimelate <=> 2-Oxoglutarate + N6-Acetyl-LL-2,6-diaminoheptanedioate in the cytosol. E N-acetyl-L,L-diaminopimelate aminotransferase (EC 2.6.1.-), encoded by WP_009538960.1.
- H2O + N6-Acetyl-LL-2,6-diaminoheptanedioate <=> LL-2,6-Diaminoheptanedioate + Acetate in the cytosol. N-acetyl-L,L-diaminopimelate deacetylase (EC 3.5.1.47), no gene assigned.

Genes: WP_009538960.1, WP_052000253.1